Protein modification > glycosylation > N-linked glycosylation > oligosaccharyl transferase (OST) complex > component DGL1
Ananas comosus, MapMan bin assignment (PLAZA 5.0)

Identifier: 18.1.1.5.5
Parent bin: Protein modification > glycosylation > N-linked glycosylation > oligosaccharyl transferase (OST) complex

Genes assigned to this bin (3):
- Aco020445
- Aco029369
- Aco021857
